# Selenocompound metabolism - Oryza glaberrima (African rice)
KEGG pathway ogl00450
Organism: Oryza glaberrima (African rice) (Eukaryotes > Plants > Monocots > Grass family)
Derived from the reference map by orthology, which does not show that the pathway is active here.
Class: Metabolism > Metabolism of other amino acids

[Reactions]
* L-Selenocysteine => L-Alanine + Hydrogen selenide. L-Selenocysteine + Reduced acceptor <=> Hydrogen selenide + L-Alanine + Acceptor (R03599, EC 4.4.1.16). Catalysed by cysteine desulfurase / selenocysteine lyase: 127757682.
* Selenate => Adenylyl selenate. ATP + Selenate <=> Diphosphate + Adenylyl selenate (R04929, EC 2.7.7.4). Catalysed by 3'-phosphoadenosine 5'-phosphosulfate synthase: 127767841, 127772355.
* L-Selenocystathionine => Selenohomocysteine. L-Selenocystathionine + H2O <=> Selenohomocysteine + Ammonia + Pyruvate (R04941, EC 4.4.1.13). Catalysed by cysteine-S-conjugate beta-lyase: 127775634.
* Selenohomocysteine => L-Selenomethionine. Selenohomocysteine + 5-Methyltetrahydropteroyltri-L-glutamate <=> L-Selenomethionine + Tetrahydropteroyltri-L-glutamate (R09365, EC 2.1.1.14). Catalysed by 5-methyltetrahydropteroyltriglutamate--homocysteine methyltransferase: 127757099.
* L-Selenomethionine => Methaneselenol. L-Selenomethionine + H2O <=> Methaneselenol + Ammonia + 2-Oxobutanoate (R04770, EC 4.4.1.11). Catalysed by methionine-gamma-lyase: 127752436.
* L-Selenomethionine <=> Se-Methylselenomethionine. S-Adenosyl-L-methionine + L-Selenomethionine <=> S-Adenosyl-L-homocysteine + Se-Methylselenomethionine (R04772, EC 2.1.1.12). Catalysed by methionine S-methyltransferase: 127773737.
* L-Selenomethionine => Selenomethionyl-tRNA(Met). ATP + L-Selenomethionine + tRNA(Met) <=> AMP + Diphosphate + Selenomethionyl-tRNA(Met) (R04773, EC 6.1.1.10). Catalysed by methionyl-tRNA synthetase: 127753439, 127767649, 127776751.
* Selenite => Hydrogen selenide. Hydrogen selenide + 3 NADP+ + 3 H2O <=> Selenite + 3 NADPH + 5 H+ (R03596, EC 1.8.1.9). Catalysed by thioredoxin reductase (NADPH): 127763828, 127777613, 127780760.
* Methylselenic acid => Methaneselenol. 2 NADPH + 2 H+ + Methylselenic acid <=> 2 NADP+ + 2 H2O + Methaneselenol (R09372, EC 1.8.1.9). Catalysed by thioredoxin reductase (NADPH): 127763828, 127777613, 127780760.
